# Protein homeostasis > ubiquitin-proteasome system > ubiquitin-fold protein conjugation > SUMO conjugation (sumoylation) > SUMO chain-forming-ligase E4 enzyme (PIAL)

Organism: Miscanthus sinensis
Source: MapMan bin assignment (PLAZA 5.0)

Genes assigned to this bin (2):
- Misin18G054000
- Misin19G053500

Identifier: 19.2.2.2.5
Parent bin: Protein homeostasis > ubiquitin-proteasome system > ubiquitin-fold protein conjugation > SUMO conjugation (sumoylation)
